cyanate degradation

Organism: Musa acuminata
Source: BananaCyc enzyme list, placed on PMN pathways by enzyme name (computationally predicted pathway/genome database)

Identifier: CYANCAT-PWY
Synonyms: cyanate catabolism
Pathway class: Detoxification; Nitrogen Compound Metabolism
Evidence in the reference record: experimental

Summary (from the reference record of this pathway):
General background: The catabolic activities involved in the degradation of cyanate in plants correspond to the outlined pathway in microorganisms [PMID 12232176]. The first enzyme, catalyzing the hydratation of cyanate to form the intermediate carbamate and final products ammonia and carbon dioxide (former EC 4.3.99.1 has been changed to the present EC 4.2.1.104) has not yet been identified in Arabidopsis. The second step catalyzed by carbonic anhydrase (syn. carbonate dehydratase - EC 4.2.1.1) comprises the reversible hydration of CO2 to bicarbonate, a reaction underlying many diverse physiological processes [PMID 8673298]. About the pathway: Carbonic anhydrases (CA's) in plants are divided into three groups, α-CA, β-CA and γ-CA. Carbon anhydrases are zinc metalloenzymes representing one of the most abundant soluble proteins in leaves of higher plants. Although identified in the three domains of life: archaea, bacteria and plants, underlining their vital metabolic importance, none of the carbonic anhydrases have been characterized in plants on a biochemical basis. However, their various functions exceeding the mere detoxification of cyanate has been the late focus in research elucidating the catalytic function [PMID 12147257] and role of CA's in plant metabolism. To date eight α-CAs, six β-CAs [PMID 17407539] and three γ-CAs (plus two γ-CA like proteins) [PMID 15604675] [PMID 16407270] have been identified in Arabidopsis thaliana. The familie of β-CA, restricted to plants and other eucaryotes [PMID 8673298] has been found to be involved in maintaining the supply of CO2 for Rubisco in the chloroplast [PMID 1463847] [PMID 8029363] or as a cytosolic enzyme catalyzing bicarbonate synthesis to feed the PEP carboxylase [PMID 7520589]. Β-carbonic anhydrases are targeted toward chloroplast (βCA1, βCA5), cytosol (β-CA2, β-CA3), plasma membrane (β-CA4) and mitochondria (β-CA6). This targeting and specific induced expression of those genes indicates that β-CA's play particular roles in the various compartments, tissues and organs of plants [PMID 17407539]. The γ-CA's, including the γ-CA like proteins have been demonstrated to be part of the complex of mitochondrial complex I [PMID 15821992] forming one out of three subcomplexes, i.e. the spherical extra matrix domain [PMID 16407270].

Reactions in order:
1. carbamate + 2 H+ => CO2 + ammonium (EC 4.2.1.104; RXN0-5222; spontaneous)
   follows step 3
2. CO2 + H2O <=> hydrogen carbonate + H+ (EC 4.2.1.1; RXN0-5224)
   enzyme: carbonic anhydrase, encoded by MA05_G15450, MA10_G15730, MA01_G07480, MA06_G29120, MA06_G29620, MA02_G01040, MA03_G32240, MA02_G08780, MA07_G27130, MA02_G22240, MA04_G14870, MA08_G12300, MA08_G13000, MA03_G06990, MA09_G06800, MA09_G14540, MA05_G05480
3. cyanate + hydrogen carbonate + H+ => carbamate + CO2 (EC 4.2.1.104; R524-RXN)
   enzyme: cyanase, encoded by MA11_G02450

Genes (18): MA05_G15450, MA10_G15730, MA01_G07480, MA06_G29120, MA06_G29620, MA02_G01040, MA03_G32240, MA02_G08780, MA07_G27130, MA02_G22240, MA04_G14870, MA08_G12300, MA08_G13000, MA03_G06990, MA09_G06800, MA09_G14540, MA05_G05480, MA11_G02450
